Triacylglycerol biosynthesis in Pisolithus tinctorius Marx 270

Class: Glycerolipid metabolism. Proteins placed by automatic annotation (unreviewed entries).

Member: diacylglycerol O-acyltransferase (EC 2.3.1.20). Genes: M404DRAFT_128618 (A0A0C3JN41)
  an acyl-CoA + a 1,2-diacyl-sn-glycerol = a triacyl-sn-glycerol + CoA [RHEA:10868]
